# Protein homeostasis > proteolysis > metallopeptidase activities > FtsH endopeptidase activities

Organism: Solanum lycopersicum
Source: MapMan bin assignment (PLAZA 5.0)

Protein homeostasis > proteolysis > metallopeptidase activities > FtsH endopeptidase activities > FtsH mitochondrial protease complexes (9):
- LOC101244242 (ATP-dependent zinc metalloprotease FTSH 8, mitochondrial-like)
- LOC101248035 (ATP-dependent zinc metalloprotease FTSH 8, mitochondrial)
- LOC101252055 (ATP-dependent zinc metalloprotease FTSH 11, chloroplastic/mitochondrial)
- LOC101257288 (ATP-dependent zinc metalloprotease FTSH 4, mitochondrial)
- LOC101261982 (prohibitin-3, mitochondrial)
- LOC543882 (putative FtsH protease)
- Solyc05g051510.4
- Solyc10g086540.3
- Solyc11g013260.3

Protein homeostasis > proteolysis > metallopeptidase activities > FtsH endopeptidase activities > FtsH plastidial protease complexes (4):
ftsH6, LOC100037730, LOC101263215, Solyc07g055320.4

Identifier: 19.4.5.8
Parent bin: Protein homeostasis > proteolysis > metallopeptidase activities
Child terms with annotated genes: Protein homeostasis > proteolysis > metallopeptidase activities > FtsH endopeptidase activities > FtsH mitochondrial protease complexes (9); Protein homeostasis > proteolysis > metallopeptidase activities > FtsH endopeptidase activities > FtsH plastidial protease complexes (4)
